LXR-mediated signaling

Organism: Sus scrofa
Source: Reactome R-SSC-9024446; GO: intracellular receptor signaling pathway (GO:0030522)

Inferred computationally, by protein orthology, from the curated human pathway; names of forms and residue numbers follow that pathway's proteins.

References, PMID: 9874807, 15499180, 7744246, 22370853, 22541735, 16923397, 17107947, 12819202, 14572640, 24666673, 12454263, 9199332, 25786697, 16511593, 19258656, 16024918, 18063918, 12449021, 11790787, 28067791, 19837721, 16871576, 12538758

Parent pathway: Signaling by Nuclear Receptors
Contains the pathways:
- LXRs regulate gene expression linked to cholesterol transport and efflux
- LXRs regulate gene expression to control bile acid homeostasis

Members (sub-pathways included) (13): ABCA1, EP300, GPS2, HDAC3, NCOA1, NCOR1, NCOR2, NR1H2, NR1H3, RXRA, RXRB, TBL1X, TBL1XR1